Organism: Corynebacterium occultum. Proteins placed by automatic annotation (unreviewed entries).

Sub-pathway: pyridoxine 5'-phosphate from D-erythrose 4-phosphate
Step 3 of 5: phosphoserine transaminase (EC 2.6.1.52). Genes: serC (COCCU_03740, A0A6B8W430)
  O-phospho-L-serine + 2-oxoglutarate = 3-phosphooxypyruvate + L-glutamate [RHEA:14329]
  4-(phosphooxy)-L-threonine + 2-oxoglutarate = (R)-3-hydroxy-2-oxo-4-phosphooxybutanoate + L-glutamate [RHEA:16573]

Pathway: pyridoxine 5'-phosphate biosynthesis (cofactor biosynthesis) in Corynebacterium occultum.
